Organism: Beta vulgaris subsp. vulgaris
Source: MapMan bin assignment (MapMan store resource 534)

Genes assigned to this bin (1):
- bv7_156610_uuer

MapMan bin: Cellular respiration > oxidative phosphorylation > NADH dehydrogenase complex > non-core modules > alpha subcomplex > component NDUFA1/MWFE
Identifier: 2.4.1.4.1.1
Parent bin: Cellular respiration > oxidative phosphorylation > NADH dehydrogenase complex > non-core modules > alpha subcomplex
